L-isoleucine biosynthesis in Phytohabitans rumicis

Class: Amino-acid biosynthesis. Proteins placed by automatic annotation (unreviewed entries).

Sub-pathway: 2-oxobutanoate from pyruvate
Step 1 of 3: (R)-citramalate synthase (EC 2.3.3.21). Genes: leuA_1 (Prum_027950, A0A6V8KVN6)
  pyruvate + acetyl-CoA + H2O = (3R)-citramalate + CoA + H(+) [RHEA:19045]

Sub-pathway: L-isoleucine from 2-oxobutanoate
Step 1 of 4: acetolactate synthase (EC 2.2.1.6). Genes: ilvH (Prum_028060, A0A6V8KZB2), ilvB_2 (Prum_028070, A0A6V8L8Z0)
  2 pyruvate + H(+) = (2S)-2-acetolactate + CO2 [RHEA:25249]
Step 2 of 4: ketol-acid reductoisomerase (NADP(+)) (EC 1.1.1.86); ketol-acid reductoisomerase [NAD(P)(+)] (EC 1.1.1.383). Genes: ilvC (Prum_028050, A0A6V8KVP4)
  (2R)-2,3-dihydroxy-3-methylbutanoate + NADP(+) = (2S)-2-acetolactate + NADPH + H(+) [RHEA:22068]
  (2R,3R)-2,3-dihydroxy-3-methylpentanoate + NADP(+) = (S)-2-ethyl-2-hydroxy-3-oxobutanoate + NADPH + H(+) [RHEA:13493]
Step 3 of 4: dihydroxy-acid dehydratase (EC 4.2.1.9). Genes: ilvD (Prum_028100, A0A6V8L2K2)
  (2R)-2,3-dihydroxy-3-methylbutanoate = 3-methyl-2-oxobutanoate + H2O [RHEA:24809]
  (2R,3R)-2,3-dihydroxy-3-methylpentanoate = (S)-3-methyl-2-oxopentanoate + H2O [RHEA:27694]
Step 4 of 4: branched-chain-amino-acid transaminase (EC 2.6.1.42). Genes: ilvE (Prum_027980, A0A6V8L4V6)
  L-leucine + 2-oxoglutarate = 4-methyl-2-oxopentanoate + L-glutamate [RHEA:18321]
  L-valine + 2-oxoglutarate = 3-methyl-2-oxobutanoate + L-glutamate [RHEA:24813]
  L-isoleucine + 2-oxoglutarate = (S)-3-methyl-2-oxopentanoate + L-glutamate [RHEA:24801]
